Organism: Borrelia crocidurae DOU. Proteins placed by automatic annotation (unreviewed entries).

Member: D-alanine--D-alanine ligase (EC 6.3.2.4). Genes: ddl (BCD_0201, W5SH62)
  2 D-alanine + ATP = D-alanyl-D-alanine + ADP + phosphate + H(+) [RHEA:11224]
Member: UDP-N-acetylmuramate dehydrogenase (EC 1.3.1.98). Genes: murB (BCD_0596, W5SIA2)
  UDP-N-acetyl-alpha-D-muramate + NADP(+) = UDP-N-acetyl-3-O-(1-carboxyvinyl)-alpha-D-glucosamine + NADPH + H(+) [RHEA:12248]
Member: UDP-N-acetylmuramoyl-L-alanine--D-glutamate ligase (EC 6.3.2.9). Genes: murD (BCD_0583, W5SHK5)
  UDP-N-acetyl-alpha-D-muramoyl-L-alanine + D-glutamate + ATP = UDP-N-acetyl-alpha-D-muramoyl-L-alanyl-D-glutamate + ADP + phosphate + H(+) [RHEA:16429]
Member: UDP-N-acetylglucosamine 1-carboxyvinyltransferase (EC 2.5.1.7). Genes: murA (BCD_0472, W5SIT0)
  phosphoenolpyruvate + UDP-N-acetyl-alpha-D-glucosamine = UDP-N-acetyl-3-O-(1-carboxyvinyl)-alpha-D-glucosamine + phosphate [RHEA:18681]
Member: UDP-N-acetylmuramate--L-alanine ligase (EC 6.3.2.8). Genes: BCD_0818 (W5SIB4)
  UDP-N-acetyl-alpha-D-muramate + L-alanine + ATP = UDP-N-acetyl-alpha-D-muramoyl-L-alanine + ADP + phosphate + H(+) [RHEA:23372]
Member: UDP-N-acetylmuramoyl-tripeptide--D-alanyl-D-alanine ligase (EC 6.3.2.10). Genes: BCD_0309 (W5SHN2)
  D-alanyl-D-alanine + UDP-N-acetyl-alpha-D-muramoyl-L-alanyl-gamma-D-glutamyl-meso-2,6-diaminopimelate + ATP = UDP-N-acetyl-alpha-D-muramoyl-L-alanyl-gamma-D-glutamyl-meso-2,6-diaminopimeloyl-D-alanyl-D-alanine + ADP + phosphate + H(+) [RHEA:28374]
Member: phospho-N-acetylmuramoyl-pentapeptide-transferase (EC 2.7.8.13). Genes: mraY (BCD_0308, W5SGY1)
  UDP-N-acetyl-alpha-D-muramoyl-L-alanyl-gamma-D-glutamyl-meso-2,6-diaminopimeloyl-D-alanyl-D-alanine + di-trans,octa-cis-undecaprenyl phosphate = di-trans,octa-cis-undecaprenyl diphospho-N-acetyl-alpha-D-muramoyl-L-alanyl-D-glutamyl-meso-2,6-diaminopimeloyl-D-alanyl-D-alanine + UMP [RHEA:28386]
Member: undecaprenyldiphospho-muramoylpentapeptide beta-N-acetylglucosaminyltransferase (EC 2.4.1.227). Genes: murG (BCD_0765, W5SP03)
  di-trans,octa-cis-undecaprenyl diphospho-N-acetyl-alpha-D-muramoyl-L-alanyl-D-glutamyl-meso-2,6-diaminopimeloyl-D-alanyl-D-alanine + UDP-N-acetyl-alpha-D-glucosamine = di-trans,octa-cis-undecaprenyl diphospho-[N-acetyl-alpha-D-glucosaminyl-(1->4)]-N-acetyl-alpha-D-muramoyl-L-alanyl-D-glutamyl-meso-2,6-diaminopimeloyl-D-alanyl-D-alanine + UDP + H(+) [RHEA:31227]
Other members. Genes: murE (BCD_0202, W5SI00), murJ (BCD_0811, W5SIY7)

Pathway: peptidoglycan biosynthesis (cell wall biogenesis) in Borrelia crocidurae DOU.
